Amino acid metabolism > degradation > branched-chain amino acid > isoleucine
Oryza sativa Kitaake, MapMan bin assignment (PLAZA 5.0)

Identifier: 4.2.7.7
Parent bin: Amino acid metabolism > degradation > branched-chain amino acid
Child terms with annotated genes: Amino acid metabolism > degradation > branched-chain amino acid > isoleucine > 3-hydroxypropionate dehydrogenase (1)

Amino acid metabolism > degradation > branched-chain amino acid > isoleucine > 3-hydroxypropionate dehydrogenase (1):
- OsKitaake06g252100
